Glycolysis / Gluconeogenesis in unclassified Lachnospiraceae (metagenomic species pangenome msp_1407)
Subsystem of Gut microbiome atlas model msp_1407, a genome-scale metabolic model of unclassified Lachnospiraceae (metagenomic species pangenome msp_1407). It holds 22 reactions.
The model file names no subsystems; reactions are grouped by the subsystem or pathway that their identifiers have in BiGG, VMH, KEGG or MetaCyc, so a group may be only a fragment of its pathway.

1. ATP:oxaloacetate carboxy-lyase (transphosphorylating), EC 4.1.1.49
   ATP + Oxaloacetate + H+ => ADP + CO2 + Phosphoenolpyruvate  (cytosol)

2. ATP:pyruvate O2-phosphotransferase, EC 2.7.1.40
   ADP + Phosphoenolpyruvate => ATP + Pyruvate  (cytosol)

3. pyruvate:thiamin diphosphate acetaldehydetransferase, EC 1.2.4.1, 2.2.1.6, 4.1.1.1
   Pyruvate + TPP + H+ => CO2 + 2-Hydroxyethyl-ThPP  (cytosol)

4. pyruvate:ferredoxin 2-oxidoreductase (CoA-acetylating), EC 1.2.7.1
   CoA + Pyruvate + 2 Oxidizedferredoxin => CO2 + Acetyl-CoA + 2 H+ + 2 Reducedferredoxin  (cytosol)

5. acetyl-CoA:enzyme N6-(dihydrolipoyl)lysine S-acetyltransferase, EC 2.3.1.12
   Acetyl-CoA + Dihydrolipoamide <=> CoA + S-Acetyldihydrolipoamide  (cytosol)

6. 2-Phospho-D-glycerate hydro-lyase, EC 4.2.1.11
   2-Phospho-D-glycerate <=> H2O + Phosphoenolpyruvate  (cytosol)

7. Ethanol:NAD+ oxidoreductase, EC 1.1.1.1, 1.1.1.71
   NAD + Ethanol <=> NADH + H+ + Acetaldehyde  (cytosol)

8. Acetaldehyde:NAD+ oxidoreductase, EC 1.2.1.3, 1.2.1.5
   H2O + NAD + Acetaldehyde => NADH + Acetate + 2 H+  (cytosol)

9. alpha-D-Glucose 1-phosphate 1,6-phosphomutase, EC 5.4.2.2, 5.4.2.5
   Glucose-1-phosphate <=> D-glucose-6-phosphate  (cytosol)

10. alpha-D-Glucose 6-phosphate ketol-isomerase, EC 5.1.3.15, 5.3.1.9
   D-glucose-6-phosphate <=> beta-D-Glucose 6-phosphate  (cytosol)

11. beta-D-Glucose 6-phosphate ketol-isomerase, EC 5.3.1.9
   beta-D-Glucose 6-phosphate <=> D-fructose-6-phosphate  (cytosol)

12. D-Glyceraldehyde-3-phosphate ketol-isomerase, EC 5.3.1.1
   Glyceraldehyde3-phosphate <=> Glycerone-phosphate  (cytosol)

13. D-glyceraldehyde 3-phosphate:NADP+ oxidoreductase, EC 1.2.1.9
   H2O + NADP + Glyceraldehyde3-phosphate => NADPH + 2 H+ + 3-Phosphoglycerate  (cytosol)

14. 2-Phospho-D-glycerate 2,3-phosphomutase, EC 5.4.2.1, 5.4.2.4
   2-Phospho-D-glycerate <=> 3-Phosphoglycerate  (cytosol)

15. D-Glyceraldehyde-3-phosphate:NAD+ oxidoreductase(phosphorylating), EC 1.2.1.12, 1.2.1.13, 1.2.1.59
   NAD + Phosphate + Glyceraldehyde3-phosphate <=> NADH + 1,3-Bisphospho-D-glycerate  (cytosol)

16. ATP:3-phospho-D-glycerate 1-phosphotransferase, EC 2.7.2.3
   ADP + 1,3-Bisphospho-D-glycerate => ATP + H+ + 3-Phosphoglycerate  (cytosol)

17. ATP:D-glucose 6-phosphotransferase, EC 2.7.1.1, 2.7.1.2
   ATP + beta-D-Glucose => ADP + beta-D-Glucose 6-phosphate  (cytosol)

18. Protein-N(pai)-phosphohistidine:sugar N(pai)-phosphotransferase, EC 2.7.1.69
   D-Glucose + H+ + Protein N-pros-phosphohistidine => D-glucose-6-phosphate + Protein histidine  (cytosol)

19. Protein-N(pai)-phosphohistidine:sugar N(pai)-phosphotransferase, EC 2.7.1.69
   H+ + Salicin + Protein N-pros-phosphohistidine => Salicin-6P + Protein histidine  (cytosol)

20. Salicin 6-phosphate glucohydrolase, EC 3.2.1.86
   H2O + Salicin-6P => beta-D-Glucose 6-phosphate + Saligenin  (cytosol)

21. Protein-N(pai)-phosphohistidine:sugar N(pai)-phosphotransferase, EC 2.7.1.69
   H+ + Ursin + Protein N-pros-phosphohistidine => Arbutin-6P + Protein histidine  (cytosol)

22. Arbutin 6-phosphate glucohydrolase, EC 3.2.1.86
   H2O + Arbutin-6P => Quinol + beta-D-Glucose 6-phosphate  (cytosol)